# Phenylalanine metabolism - Sphingomonas lacunae
KEGG pathway slan00360
Organism: Sphingomonas lacunae (Prokaryotes > Bacteria > Alphaproteobacteria > Sphingomonas)
Derived from the reference map by orthology, which does not show that the pathway is active here.
Class: Metabolism > Amino acid metabolism

## Trans-cinnamate degradation, trans-cinnamate => acetyl-CoA (module M00545, partly present)
Step 1: trans-Cinnamate => cis-3-(3-Carboxyethenyl)-3,5-cyclohexadiene-1,2-diol. trans-Cinnamate + Oxygen + NADH + H+ <=> cis-3-(3-Carboxyethenyl)-3,5-cyclohexadiene-1,2-diol + NAD+ (R06783, EC 1.14.12.19). Catalysed by 3-phenylpropionate/trans-cinnamate dioxygenase ferredoxin reductase component: GV829_12450.
Step 2: cis-3-(3-Carboxyethenyl)-3,5-cyclohexadiene-1,2-diol => trans-2,3-Dihydroxycinnamate. Reaction R06785. No gene is listed for this step.
Step 3: From the substrate of step 1: trans-Cinnamate => trans-3-Hydroxycinnamate. Reaction R06781. No gene is listed for this step.
Step 4: trans-3-Hydroxycinnamate => trans-2,3-Dihydroxycinnamate. trans-3-Hydroxycinnamate + Oxygen + NADH + H+ <=> trans-2,3-Dihydroxycinnamate + H2O + NAD+ (R06787, EC 1.14.13.127). Catalysed by 3-(3-hydroxy-phenyl)propionate hydroxylase: GV829_09205, GV829_03705.
Step 5: trans-2,3-Dihydroxycinnamate => 2-Hydroxy-6-ketononatrienedioate. Reaction R06788. No gene is listed for this step.
Step 6: 2-Hydroxy-6-ketononatrienedioate => 2-Hydroxy-2,4-pentadienoate. Reaction R06789. No gene is listed for this step.
Step 7: 2-Hydroxy-2,4-pentadienoate => 4-Hydroxy-2-oxopentanoate. 2-Hydroxy-2,4-pentadienoate + H2O <=> 4-Hydroxy-2-oxopentanoate (R02601, EC 4.2.1.80). Catalysed by 2-keto-4-pentenoate hydratase: GV829_00245.
Step 8: 4-Hydroxy-2-oxopentanoate => Acetaldehyde. Acetaldehyde + Pyruvate <=> 4-Hydroxy-2-oxopentanoate (R00750, EC 4.1.3.39). Catalysed by 4-hydroxy 2-oxovalerate aldolase: dmpG (GV829_01845).
Step 9: Acetaldehyde <=> Acetyl-CoA. Acetaldehyde + CoA + NAD+ <=> Acetyl-CoA + NADH + H+ (R00228, EC 1.2.1.10). Catalysed by acetaldehyde dehydrogenase: GV829_01850.

## Phenylacetate degradation, phenylaxetate => acetyl-CoA/succinyl-CoA (module M00878, partly present)
Step 1: Phenylacetic acid => Phenylacetyl-CoA. ATP + Phenylacetic acid + CoA <=> AMP + Diphosphate + Phenylacetyl-CoA (R02539, EC 6.2.1.30). Catalysed by phenylacetate-CoA ligase: GV829_06090.
Step 2: Phenylacetyl-CoA => 2-(1,2-Epoxy-1,2-dihydrophenyl)acetyl-CoA. Reaction R09838. No gene is listed for this step.
Step 3: 2-(1,2-Epoxy-1,2-dihydrophenyl)acetyl-CoA <=> 2-Oxepin-2(3H)-ylideneacetyl-CoA (R09837, EC 5.3.3.18). Catalysed by 2-(1,2-epoxy-1,2-dihydrophenyl)acetyl-CoA isomerase: GV829_12125, GV829_02340.
Step 4: 2-Oxepin-2(3H)-ylideneacetyl-CoA => 3-Oxo-5,6-dehydrosuberyl-CoA semialdehyde. Reaction R09836. No gene is listed for this step.
Step 5: 3-Oxo-5,6-dehydrosuberyl-CoA semialdehyde => 3-Oxo-5,6-dehydrosuberyl-CoA. Reaction R09820. No gene is listed for this step.
Step 6: 3-Oxo-5,6-dehydrosuberyl-CoA => 5-Carboxy-2-pentenoyl-CoA. 3-Oxo-5,6-dehydrosuberyl-CoA + CoA <=> 5-Carboxy-2-pentenoyl-CoA + Acetyl-CoA (R09839, EC 2.3.1.223). Catalysed by 2-(1,2-epoxy-1,2-dihydrophenyl)acetyl-CoA isomerase: GV829_12125, GV829_02340.
Step 7: 5-Carboxy-2-pentenoyl-CoA => (3S)-3-Hydroxyadipyl-CoA. 5-Carboxy-2-pentenoyl-CoA + H2O <=> (3S)-3-Hydroxyadipyl-CoA (R06942, EC 4.2.1.17). Catalysed by enoyl-CoA hydratase: GV829_01420.
Step 8: (3S)-3-Hydroxyadipyl-CoA => 3-Oxoadipyl-CoA. (3S)-3-Hydroxyadipyl-CoA + NAD+ <=> 3-Oxoadipyl-CoA + NADH + H+ (R06941, EC 1.1.1.157). Catalysed by 3-hydroxybutyryl-CoA dehydrogenase: GV829_06460.
Step 9: 3-Oxoadipyl-CoA => Succinyl-CoA. Reaction R00829. No gene is listed for this step.

## Further reactions
* 3-(3-Hydroxyphenyl)propanoic acid => 3-(2,3-Dihydroxyphenyl)propanoate. 3-(3-Hydroxyphenyl)propanoic acid + Oxygen + NADH + H+ <=> 3-(2,3-Dihydroxyphenyl)propanoate + H2O + NAD+ (R06786, EC 1.14.13.127). Catalysed by 3-(3-hydroxy-phenyl)propionate hydroxylase: GV829_09205, GV829_03705.
* Phenylpropanoate => cis-3-(Carboxy-ethyl)-3,5-cyclo-hexadiene-1,2-diol. Phenylpropanoate + Oxygen + NADH + H+ <=> cis-3-(Carboxy-ethyl)-3,5-cyclo-hexadiene-1,2-diol + NAD+ (R06782, EC 1.14.12.19). Catalysed by 3-phenylpropionate/trans-cinnamate dioxygenase ferredoxin reductase component: GV829_12450.
* Phenylpyruvate <=> L-Phenylalanine. L-Phenylalanine + 2-Oxoglutarate <=> Phenylpyruvate + L-Glutamate (R00694, EC 2.6.1.1, 2.6.1.9). Catalysed by aspartate aminotransferase: GV829_06385; histidinol-phosphate aminotransferase: GV829_04755.
* D-Phenylalanine => Phenylpyruvate. D-Phenylalanine + H2O + Quinone <=> Phenylpyruvate + Ammonia + Hydroquinone (R01374, EC 1.4.5.1). Catalysed by D-amino-acid dehydrogenase: GV829_09090.
* Phenylpyruvate => 2-Hydroxyphenylacetate. Phenylpyruvate + Oxygen <=> 2-Hydroxyphenylacetate + CO2 (R01372, EC 1.13.11.27). Catalysed by 4-hydroxyphenylpyruvate dioxygenase: hppD (GV829_13560).
* Phenylacetaldehyde <=> Phenylacetic acid. Phenylacetaldehyde + NAD+ + H2O <=> Phenylacetic acid + NADH + H+ (R02536, EC 1.2.1.39). Catalysed by phenylacetaldehyde dehydrogenase: GV829_05945, GV829_05965.
* 2-Phenylacetamide => Phenylacetic acid. 2-Phenylacetamide + H2O <=> Phenylacetic acid + Ammonia (R02540, EC 3.5.1.4). Catalysed by amidase: GV829_09970, GV829_01770.
* L-Phenylalanine => 2-Phenylacetamide. L-Phenylalanine + Oxygen <=> 2-Phenylacetamide + CO2 (R00698, EC 1.11.1.21). Catalysed by catalase-peroxidase: katG (GV829_01590).
* Phenethylamine <=> Phenylacetaldehyde. Phenethylamine + Oxygen + H2O <=> Phenylacetaldehyde + Ammonia + Hydrogen peroxide (R02613, EC 1.4.3.4). Catalysed by monoamine oxidase: GV829_08260.
* L-Phenylalanine => L-Tyrosine. Tetrahydrobiopterin + L-Phenylalanine + Oxygen <=> Dihydrobiopterin + L-Tyrosine + H2O (R01795, EC 1.14.16.1). Catalysed by phenylalanine-4-hydroxylase: GV829_13950.
* Phenylethyl alcohol <=> Phenylacetaldehyde. Phenylethyl alcohol + NAD+ <=> Phenylacetaldehyde + NADH + H+ (R02611, EC 1.1.1.90). Catalysed by aryl-alcohol dehydrogenase: GV829_07030.
